MapMan bin: Cytoskeleton organisation > microtubular network > Kinesin microtubule-based motor protein activities > motor protein (Kinesin-12)
Species: Populus trichocarpa
Database: MapMan bin assignment (PLAZA 5.0)
Identifier: 20.1.3.10
Parent bin: Cytoskeleton organisation > microtubular network > Kinesin microtubule-based motor protein activities

Genes assigned to this bin (6):
- LOC7488589 (kinesin-like protein KIN-12B)
- LOC7468484 (kinesin-like protein KIN-12B)
- LOC18098038 (kinesin-like protein KIN-12E)
- LOC7460104 (kinesin-like protein KIN-12E)
- LOC18097837 (kinesin-like protein KIN-12D)
- LOC7485075 (kinesin-like protein KIN-12F)
